# Other types of O-glycan biosynthesis - Anastrepha obliqua (West Indian fruit fly)
KEGG pathway aoq00514
Organism: Anastrepha obliqua (West Indian fruit fly) (Eukaryotes > Animals > Insects > Diptera)
Projected from a reference pathway through KEGG orthologs, so not all of it need apply to this organism.
Only part of this genome's gene assignments is listed here.
Class: Metabolism > Glycan biosynthesis and metabolism

Reactions
- UDP-alpha-D-galactose + Procollagen 5-hydroxy-L-lysine <=> UDP + 5-(D-Galactosyloxy)-L-lysine-procollagen (R03380, EC 2.4.1.50). Catalysed by collagen beta-1,O-galactosyltransferase: 129241384.
- UDP-D-galactose + Tn antigen <=> UDP + Thomsen-Friedenreich antigen (R05908, EC 2.4.1.122). Catalysed by glycoprotein-N-acetylgalactosamine 3-beta-galactosyltransferase: 129248079.
- UDP-D-xylose + G13051 <=> UDP + G03532 (R09290, EC 2.4.2.42). Catalysed by UDP-D-xylose:beta-D-glucoside alpha-1,3-D-xylosyltransferase: shams (129250897).
- GDP-L-fucose + [Protein]-L-serine <=> GDP + G13052 (R09295, EC 2.4.1.221). Catalysed by peptide-O-fucosyltransferase: 129239623, 129246019.
- UDP-N-acetyl-D-glucosamine + G13052 <=> UDP + G13053 (R09296, EC 2.4.1.222). Catalysed by fringe: 129241282.
- UDP-N-acetyl-D-glucosamine + [Protein]-L-serine <=> UDP + G12573 (R09304, EC 2.4.1.255). Catalysed by protein O-GlcNAc transferase: sxc (129243400); EGF domain-specific O-GlcNAc transferase: Eogt (129248262).
- UDP-D-glucose + [Protein]-L-serine <=> UDP + G13051 (R09315, EC 2.4.1.376). Catalysed by EGF-domain serine glucosyl/xylosyltransferase: 129241103.
- UDP-D-glucose + G13052 <=> UDP + G10981 (R09316, EC 2.4.1.-). Catalysed by UDP-glucose:O-linked fucose beta-1,3-glucosyltransferase: 129247710.
- UDP-D-glucuronate + Thomsen-Friedenreich antigen <=> UDP + Glucuronylated core 1 glycans (linear) (R12482, EC 2.4.1.135). Catalysed by beta-1,3-glucuronyltransferase P: 129240712.

Other genes on the map
- FucTB (129248007): peptide-O-fucosyltransferase [K09669; EC 2.4.1.221]
